# Coenzyme metabolism > iron-sulfur cluster assembly machinery > cytosolic CIA system > transfer phase > assembly factor (NAR1)

Organism: Lupinus albus
Source: MapMan bin assignment (PLAZA 5.0)

Genes assigned to this bin (1):
- Lalb_Chr20g0119411

Identifier: 7.11.3.2.4
Parent bin: Coenzyme metabolism > iron-sulfur cluster assembly machinery > cytosolic CIA system > transfer phase
